# Lipoic acid metabolism - Acinetobacter venetianus
KEGG pathway avz00785
Organism: Acinetobacter venetianus (Prokaryotes > Bacteria > other Gammaproteobacteria > Acinetobacter)
The steps and any description are KEGG's general ones. This genome's genes are matched to them by orthology.
Only part of this genome's gene assignments is listed here.
Class: Metabolism > Metabolism of cofactors and vitamins

[Pyruvate oxidation, pyruvate => acetyl-CoA (module M00307, complete in this genome)]
Step 1: Pyruvate + Thiamin diphosphate => 2-(alpha-Hydroxyethyl)thiamine diphosphate. Pyruvate + Thiamin diphosphate <=> 2-(alpha-Hydroxyethyl)thiamine diphosphate + CO2 (R00014, EC 1.2.4.1). Catalysed by pyruvate dehydrogenase E1 component: aceE (HWI77_00690).
Step 2: 2-(alpha-Hydroxyethyl)thiamine diphosphate + Enzyme N6-(lipoyl)lysine <=> [Dihydrolipoyllysine-residue acetyltransferase] S-acetyldihydrolipoyllysine + Thiamin diphosphate (R03270, EC 1.2.4.1). Catalysed by pyruvate dehydrogenase E1 component: aceE.
Step 3: [Dihydrolipoyllysine-residue acetyltransferase] S-acetyldihydrolipoyllysine => Acetyl-CoA + Enzyme N6-(dihydrolipoyl)lysine. Acetyl-CoA + Enzyme N6-(dihydrolipoyl)lysine <=> CoA + [Dihydrolipoyllysine-residue acetyltransferase] S-acetyldihydrolipoyllysine (R02569, EC 2.3.1.12). Catalysed by pyruvate dehydrogenase E2 component (dihydrolipoyllysine-residue acetyltransferase): HWI77_00695, HWI77_10695.
- Alternative to steps 1-3: Pyruvate => Acetyl-CoA. Pyruvate + CoA + NAD+ <=> Acetyl-CoA + CO2 + NADH + H+ (R00209, EC 1.2.1.104). Catalysed by pyruvate dehydrogenase E1 component: aceE; dihydrolipoyl dehydrogenase: lpdA (HWI77_04020), lpdA (HWI77_10690); pyruvate dehydrogenase E2 component (dihydrolipoyllysine-residue acetyltransferase): HWI77_00695, HWI77_10695.
Step 4: Enzyme N6-(dihydrolipoyl)lysine <=> Enzyme N6-(lipoyl)lysine. Enzyme N6-(dihydrolipoyl)lysine + NAD+ <=> Enzyme N6-(lipoyl)lysine + NADH + H+ (R07618, EC 1.8.1.4). Catalysed by dihydrolipoyl dehydrogenase: lpdA.

[Lipoic acid biosynthesis, plants and bacteria, octanoyl-ACP => dihydrolipoyl-E2/H (module M00881, complete in this genome)]
Step 1: Octanoyl-[acp] => [Lipoyl-carrier protein E2]-N6-octanoyl-L-lysine. Octanoyl-[acp] + Lipoyl-carrier protein E2 <=> [Lipoyl-carrier protein E2]-N6-octanoyl-L-lysine + Acyl-carrier protein (R12427, EC 2.3.1.181). Catalysed by lipoyl(octanoyl) transferase: lipB (HWI77_03915).
Step 2: [Lipoyl-carrier protein E2]-N6-octanoyl-L-lysine => Enzyme N6-(dihydrolipoyl)lysine. [Lipoyl-carrier protein E2]-N6-octanoyl-L-lysine + [Fe-S] cluster scaffold protein carrying a [4Fe-4S]2+ cluster + 2 S-Adenosyl-L-methionine + 2 Reduced [2Fe-2S] ferredoxin + 8 H+ <=> Enzyme N6-(dihydrolipoyl)lysine + [Fe-S] cluster scaffold protein + 2 Hydrogen sulfide + 4 Fe2+ + 2 L-Methionine + 2 5'-Deoxyadenosine + 2 Oxidized [2Fe-2S] ferredoxin (R12423, EC 2.8.1.8). Catalysed by lipoyl synthase: lipA (HWI77_09545), lipA (HWI77_10710).
Step 3: From the substrate of step 1: Octanoyl-[acp] => [Glycine cleavage system H]-N6-octanoyl-L-lysine. Octanoyl-[acp] + Glycine cleavage system H <=> [Glycine cleavage system H]-N6-octanoyl-L-lysine + Acyl-carrier protein (R12428, EC 2.3.1.181). Catalysed by lipoyl(octanoyl) transferase: lipB.
Step 4: [Glycine cleavage system H]-N6-octanoyl-L-lysine => Dihydrolipoylprotein. [Glycine cleavage system H]-N6-octanoyl-L-lysine + [Fe-S] cluster scaffold protein carrying a [4Fe-4S]2+ cluster + 2 S-Adenosyl-L-methionine + 2 Reduced [2Fe-2S] ferredoxin + 8 H+ <=> Dihydrolipoylprotein + [Fe-S] cluster scaffold protein + 2 Hydrogen sulfide + 4 Fe2+ + 2 L-Methionine + 2 5'-Deoxyadenosine + 2 Oxidized [2Fe-2S] ferredoxin (R12424, EC 2.8.1.8). Catalysed by lipoyl synthase: lipA.

[Further reactions]
- Dihydrolipoylprotein <=> Lipoylprotein. Dihydrolipoylprotein + NAD+ <=> Lipoylprotein + NADH + H+ (R03815, EC 1.8.1.4). Catalysed by dihydrolipoyl dehydrogenase: lpdA.
- [Dihydrolipoyllysine-residue succinyltransferase] S-glutaryldihydrolipoyllysine => Enzyme N6-(dihydrolipoyl)lysine + Glutaryl-CoA. Glutaryl-CoA + Enzyme N6-(dihydrolipoyl)lysine <=> CoA + [Dihydrolipoyllysine-residue succinyltransferase] S-glutaryldihydrolipoyllysine (R02571, EC 2.3.1.61). Catalysed by 2-oxoglutarate dehydrogenase E2 component (dihydrolipoamide succinyltransferase): odhB (HWI77_04015).
- [Dihydrolipoyllysine-residue succinyltransferase] S-succinyldihydrolipoyllysine => Succinyl-CoA + Enzyme N6-(dihydrolipoyl)lysine. Succinyl-CoA + Enzyme N6-(dihydrolipoyl)lysine <=> CoA + [Dihydrolipoyllysine-residue succinyltransferase] S-succinyldihydrolipoyllysine (R02570, EC 2.3.1.61). Catalysed by 2-oxoglutarate dehydrogenase E2 component (dihydrolipoamide succinyltransferase): odhB.

[Other genes on the map]
- gcvH (HWI77_07185): glycine cleavage system protein GcvH [K02437]

[Modules complete in this genome]
- Pyruvate oxidation, pyruvate => acetyl-CoA (M00307)
- Lipoic acid biosynthesis, plants and bacteria, octanoyl-ACP => dihydrolipoyl-E2/H (M00881)
